Pathway: Metabolism of xenobiotics by cytochrome P450 - Acanthisitta chloris (rifleman)
KEGG pathway achl00980
Organism: Acanthisitta chloris (rifleman) (Eukaryotes > Animals > Birds > Passeriformes)
Genes are placed on KEGG's reference pathway by orthology. The organism may not use every step.
Class: Metabolism > Xenobiotics biodegradation and metabolism

Reactions:
* (1R,2S)-Naphthalene 1,2-oxide => (1R)-Hydroxy-(2R)-glutathionyl-1,2-dihydronaphthalene. (1R,2S)-Naphthalene 1,2-oxide + Glutathione <=> (1R)-Hydroxy-(2R)-glutathionyl-1,2-dihydronaphthalene (R07002, EC 2.5.1.18). Catalysed by glutathione S-transferase: GSTO1 (103797370), 103798825, MGST1 (103802931), MGST3 (103806598), 103810869, 103811327, 103811329, 103811330, 103811875, 103812087; prostaglandin-H2 D-isomerase / glutathione transferase: HPGDS (103798277), synthase; glutathione S-transferase kappa 1: GSTK1 (103807890).
* (1R,2S)-Naphthalene 1,2-oxide => 1,2-Dihydronaphthalene-1,2-diol. (1R,2S)-Naphthalene 1,2-oxide + H2O <=> 1,2-Dihydronaphthalene-1,2-diol (R07013, EC 3.3.2.9). Catalysed by microsomal epoxide hydrolase: EPHX1 (103799966).
* (1S,2R)-Naphthalene 1,2-oxide => (1R)-Glutathionyl-(2R)-hydroxy-1,2-dihydronaphthalene. (1S,2R)-Naphthalene 1,2-oxide + Glutathione <=> (1R)-Glutathionyl-(2R)-hydroxy-1,2-dihydronaphthalene (R07003, EC 2.5.1.18). Catalysed by glutathione S-transferase: GSTO1, 103798825, MGST1, MGST3, 103810869, 103811327, 103811329, 103811330, 103811875, 103812087; prostaglandin-H2 D-isomerase / glutathione transferase: HPGDS, synthase; glutathione S-transferase kappa 1: GSTK1.
* (1S,2R)-Naphthalene 1,2-oxide => (1S)-Hydroxy-(2S)-glutathionyl-1,2-dihydronaphthalene. (1S,2R)-Naphthalene 1,2-oxide + Glutathione <=> (1S)-Hydroxy-(2S)-glutathionyl-1,2-dihydronaphthalene (R07004, EC 2.5.1.18). Catalysed by glutathione S-transferase: GSTO1, 103798825, MGST1, MGST3, 103810869, 103811327, 103811329, 103811330, 103811875, 103812087; prostaglandin-H2 D-isomerase / glutathione transferase: HPGDS, synthase; glutathione S-transferase kappa 1: GSTK1.
* (1S,2R)-Naphthalene 1,2-oxide => 1,2-Dihydronaphthalene-1,2-diol. (1S,2R)-Naphthalene 1,2-oxide + H2O <=> 1,2-Dihydronaphthalene-1,2-diol (R07014, EC 3.3.2.9). Catalysed by microsomal epoxide hydrolase: EPHX1.
* 1-Nitronaphthalene-7,8-oxide => 1-Nitro-7-hydroxy-8-glutathionyl-7,8-dihydronaphthalene. 1-Nitronaphthalene-7,8-oxide + Glutathione <=> 1-Nitro-7-hydroxy-8-glutathionyl-7,8-dihydronaphthalene (R07023, EC 2.5.1.18). Catalysed by glutathione S-transferase: GSTO1, 103798825, MGST1, MGST3, 103810869, 103811327, 103811329, 103811330, 103811875, 103812087; prostaglandin-H2 D-isomerase / glutathione transferase: HPGDS, synthase; glutathione S-transferase kappa 1: GSTK1.
* 1-Nitronaphthalene-7,8-oxide => 1-Nitro-7-glutathionyl-8-hydroxy-7,8-dihydronaphthalene. 1-Nitronaphthalene-7,8-oxide + Glutathione <=> 1-Nitro-7-glutathionyl-8-hydroxy-7,8-dihydronaphthalene (R07024, EC 2.5.1.18). Catalysed by glutathione S-transferase: GSTO1, 103798825, MGST1, MGST3, 103810869, 103811327, 103811329, 103811330, 103811875, 103812087; prostaglandin-H2 D-isomerase / glutathione transferase: HPGDS, synthase; glutathione S-transferase kappa 1: GSTK1.
* 1-Nitronaphthalene-5,6-oxide => 1-Nitro-5-hydroxy-6-glutathionyl-5,6-dihydronaphthalene. 1-Nitronaphthalene-5,6-oxide + Glutathione <=> 1-Nitro-5-hydroxy-6-glutathionyl-5,6-dihydronaphthalene (R07025, EC 2.5.1.18). Catalysed by glutathione S-transferase: GSTO1, 103798825, MGST1, MGST3, 103810869, 103811327, 103811329, 103811330, 103811875, 103812087; prostaglandin-H2 D-isomerase / glutathione transferase: HPGDS, synthase; glutathione S-transferase kappa 1: GSTK1.
* 1-Nitronaphthalene-5,6-oxide => 1-Nitro-5-glutathionyl-6-hydroxy-5,6-dihydronaphthalene. 1-Nitronaphthalene-5,6-oxide + Glutathione <=> 1-Nitro-5-glutathionyl-6-hydroxy-5,6-dihydronaphthalene (R07026, EC 2.5.1.18). Catalysed by glutathione S-transferase: GSTO1, 103798825, MGST1, MGST3, 103810869, 103811327, 103811329, 103811330, 103811875, 103812087; prostaglandin-H2 D-isomerase / glutathione transferase: HPGDS, synthase; glutathione S-transferase kappa 1: GSTK1.
* 1-Nitronaphthalene-5,6-oxide => 1-Nitro-5,6-dihydroxy-dihydronaphthalene. 1-Nitronaphthalene-5,6-oxide + H2O <=> 1-Nitro-5,6-dihydroxy-dihydronaphthalene (R07027, EC 3.3.2.9). Catalysed by microsomal epoxide hydrolase: EPHX1.
* Bromobenzene-3,4-oxide => 3,4-Dihydro-3-hydroxy-4-S-glutathionyl bromobenzene. Bromobenzene-3,4-oxide + Glutathione <=> 3,4-Dihydro-3-hydroxy-4-S-glutathionyl bromobenzene (R07069, EC 2.5.1.18). Catalysed by glutathione S-transferase: GSTO1, 103798825, MGST1, MGST3, 103810869, 103811327, 103811329, 103811330, 103811875, 103812087; prostaglandin-H2 D-isomerase / glutathione transferase: HPGDS, synthase; glutathione S-transferase kappa 1: GSTK1.
* Bromobenzene-3,4-oxide => Bromobenzene-3,4-dihydrodiol. Bromobenzene-3,4-oxide + H2O <=> Bromobenzene-3,4-dihydrodiol (R07071, EC 3.3.2.9). Catalysed by microsomal epoxide hydrolase: EPHX1.
* Bromobenzene-2,3-oxide => 2,3-Dihydro-2-S-glutathionyl-3-hydroxy bromobenzene. Bromobenzene-2,3-oxide + Glutathione <=> 2,3-Dihydro-2-S-glutathionyl-3-hydroxy bromobenzene (R07070, EC 2.5.1.18). Catalysed by glutathione S-transferase: GSTO1, 103798825, MGST1, MGST3, 103810869, 103811327, 103811329, 103811330, 103811875, 103812087; prostaglandin-H2 D-isomerase / glutathione transferase: HPGDS, synthase; glutathione S-transferase kappa 1: GSTK1.
* Bromobenzene-2,3-oxide => Bromobenzene-2,3-dihydrodiol. Bromobenzene-2,3-oxide + H2O <=> Bromobenzene-2,3-dihydrodiol (R07072, EC 3.3.2.9). Catalysed by microsomal epoxide hydrolase: EPHX1.
* Benzo[a]pyrene-7,8-oxide => Benzo[a]pyrene-7,8-dihydrodiol. Benzo[a]pyrene-7,8-oxide + H2O <=> Benzo[a]pyrene-7,8-dihydrodiol (R07082, EC 3.3.2.9). Catalysed by microsomal epoxide hydrolase: EPHX1.
* Benzo[a]pyrene-7,8-dihydrodiol => 7,8-Dihydro-7-hydroxy-8-S-glutathionyl-benzo[a]pyrene. Benzo[a]pyrene-7,8-dihydrodiol + Glutathione <=> 7,8-Dihydro-7-hydroxy-8-S-glutathionyl-benzo[a]pyrene + H2O (R07084, EC 2.5.1.18). Catalysed by glutathione S-transferase: GSTO1, 103798825, MGST1, MGST3, 103810869, 103811327, 103811329, 103811330, 103811875, 103812087; prostaglandin-H2 D-isomerase / glutathione transferase: HPGDS, synthase; glutathione S-transferase kappa 1: GSTK1.
* Benzo[a]pyrene-4,5-oxide => 4,5-Dihydro-4-hydroxy-5-S-glutathionyl-benzo[a]pyrene. Benzo[a]pyrene-4,5-oxide + Glutathione <=> 4,5-Dihydro-4-hydroxy-5-S-glutathionyl-benzo[a]pyrene (R07083, EC 2.5.1.18). Catalysed by glutathione S-transferase: GSTO1, 103798825, MGST1, MGST3, 103810869, 103811327, 103811329, 103811330, 103811875, 103812087; prostaglandin-H2 D-isomerase / glutathione transferase: HPGDS, synthase; glutathione S-transferase kappa 1: GSTK1.
* 2,2-Dichloroacetaldehyde => S-(2,2-Dichloro-1-hydroxy)ethyl glutathione. 2,2-Dichloroacetaldehyde + Glutathione <=> S-(2,2-Dichloro-1-hydroxy)ethyl glutathione (R07091, EC 2.5.1.18). Catalysed by glutathione S-transferase: GSTO1, 103798825, MGST1, MGST3, 103810869, 103811327, 103811329, 103811330, 103811875, 103812087; prostaglandin-H2 D-isomerase / glutathione transferase: HPGDS, synthase; glutathione S-transferase kappa 1: GSTK1.
* 1,1-Dichloroethylene epoxide => 2-(S-Glutathionyl)acetyl chloride. 1,1-Dichloroethylene epoxide + Glutathione <=> 2-(S-Glutathionyl)acetyl chloride + Hydrochloric acid (R07092, EC 2.5.1.18). Catalysed by glutathione S-transferase: GSTO1, 103798825, MGST1, MGST3, 103810869, 103811327, 103811329, 103811330, 103811875, 103812087; prostaglandin-H2 D-isomerase / glutathione transferase: HPGDS, synthase; glutathione S-transferase kappa 1: GSTK1.
* 2-(S-Glutathionyl)acetyl chloride => 2-(S-Glutathionyl)acetyl glutathione. 2-(S-Glutathionyl)acetyl chloride + Glutathione <=> 2-(S-Glutathionyl)acetyl glutathione + Hydrochloric acid (R07094, EC 2.5.1.18). Catalysed by glutathione S-transferase: GSTO1, 103798825, MGST1, MGST3, 103810869, 103811327, 103811329, 103811330, 103811875, 103812087; prostaglandin-H2 D-isomerase / glutathione transferase: HPGDS, synthase; glutathione S-transferase kappa 1: GSTK1.
* Chloroacetyl chloride => S-(2-Chloroacetyl)glutathione. Chloroacetyl chloride + Glutathione <=> S-(2-Chloroacetyl)glutathione + Hydrochloric acid (R07093, EC 2.5.1.18). Catalysed by glutathione S-transferase: GSTO1, 103798825, MGST1, MGST3, 103810869, 103811327, 103811329, 103811330, 103811875, 103812087; prostaglandin-H2 D-isomerase / glutathione transferase: HPGDS, synthase; glutathione S-transferase kappa 1: GSTK1.
* Chloral hydrate => Trichloroethanol. Chloral hydrate + NADH + H+ <=> Trichloroethanol + NAD+ + H2O (R07105, EC 1.1.1.1). Catalysed by S-(hydroxymethyl)glutathione dehydrogenase / alcohol dehydrogenase: ADH5 (103799233); alcohol dehydrogenase 1/7: 103811314.
* Trichloroethanol <=> Trichloroethanol glucuronide. Trichloroethanol + UDP-glucuronate <=> Trichloroethanol glucuronide + UDP (R07106, EC 2.4.1.17). Catalysed by glucuronosyltransferase: 103808799, UGT2A2 (103808956), 103809656.
* Trichloroethene => S-(1,2-Dichlorovinyl)glutathione. Trichloroethene + Glutathione <=> S-(1,2-Dichlorovinyl)glutathione + Hydrochloric acid (R07100, EC 2.5.1.18). Catalysed by glutathione S-transferase: GSTO1, 103798825, MGST1, MGST3, 103810869, 103811327, 103811329, 103811330, 103811875, 103812087; prostaglandin-H2 D-isomerase / glutathione transferase: HPGDS, synthase; glutathione S-transferase kappa 1: GSTK1.
* 2-Bromoacetaldehyde => S-(Formylmethyl)glutathione. 2-Bromoacetaldehyde + Glutathione <=> S-(Formylmethyl)glutathione + Hydrobromic acid (R07116, EC 2.5.1.18). Catalysed by glutathione S-transferase: GSTO1, 103798825, MGST1, MGST3, 103810869, 103811327, 103811329, 103811330, 103811875, 103812087; prostaglandin-H2 D-isomerase / glutathione transferase: HPGDS, synthase; glutathione S-transferase kappa 1: GSTK1.
* 1,2-Dibromoethane => Glutathione episulfonium ion. 1,2-Dibromoethane + Glutathione + H+ <=> Glutathione episulfonium ion + 2 Hydrobromic acid (R07113, EC 2.5.1.18). Catalysed by glutathione S-transferase: GSTO1, 103798825, MGST1, MGST3, 103810869, 103811327, 103811329, 103811330, 103811875, 103812087; prostaglandin-H2 D-isomerase / glutathione transferase: HPGDS, synthase; glutathione S-transferase kappa 1: GSTK1.
* Aflatoxin B1-exo-8,9-epoxide => Aflatoxin B1exo-8,9-epoxide-GSH. Aflatoxin B1-exo-8,9-epoxide + Glutathione <=> Aflatoxin B1exo-8,9-epoxide-GSH (R09409, EC 2.5.1.18). Catalysed by glutathione S-transferase: GSTO1, 103798825, MGST1, MGST3, 103810869, 103811327, 103811329, 103811330, 103811875, 103812087; prostaglandin-H2 D-isomerase / glutathione transferase: HPGDS, synthase; glutathione S-transferase kappa 1: GSTK1.
* Aflatoxin B1-exo-8,9-epoxide => Aflatoxin B1 diol. Aflatoxin B1-exo-8,9-epoxide + H2O <=> Aflatoxin B1 diol (R09410, EC 3.3.2.9). Catalysed by microsomal epoxide hydrolase: EPHX1.
* Aflatoxin B1 dialdehyde <=> 1,2,3,4-Tetrahydro-alpha,7-dihydroxy-beta-(hydroxymethyl)-9-methoxy-3,4-dioxocyclopenta[c][1]benzopyran-6-propanal (R09412). Catalysed by aflatoxin B1 aldehyde reductase: 103807078.
* 1,2,3,4-Tetrahydro-alpha,7-dihydroxy-beta-(hydroxymethyl)-9-methoxy-3,4-dioxocyclopenta[c][1]benzopyran-6-propanal <=> 6-[2,3-Dihydroxy-1-(hydroxymethyl)propyl]-1,2-dihydro-7-hydroxy-9-methoxy-cyclopenta[c][1]benzopyran-3,4-dione (R09414). Catalysed by aflatoxin B1 aldehyde reductase: 103807078.
* Aflatoxin B1 dialdehyde <=> alpha-(1,2-Dihydroxyethyl)-1,2,3,4-tetrahydro-7-hydroxy-9-methoxy-3,4-dioxocyclopenta[c][1]benzopyran-6-acetaldehyde (R09413). Catalysed by aflatoxin B1 aldehyde reductase: 103807078.
* alpha-(1,2-Dihydroxyethyl)-1,2,3,4-tetrahydro-7-hydroxy-9-methoxy-3,4-dioxocyclopenta[c][1]benzopyran-6-acetaldehyde <=> 6-[2,3-Dihydroxy-1-(hydroxymethyl)propyl]-1,2-dihydro-7-hydroxy-9-methoxy-cyclopenta[c][1]benzopyran-3,4-dione (R09415). Catalysed by aflatoxin B1 aldehyde reductase: 103807078.
* 1a,11b-Dihydro-4,9-dimethylbenz[a]anthra[3,4-b]oxirene => trans-3,4-Dihydro-3,4-dihydroxy-7,12-dimethylbenz[a]anthracene. 1a,11b-Dihydro-4,9-dimethylbenz[a]anthra[3,4-b]oxirene + H2O <=> trans-3,4-Dihydro-3,4-dihydroxy-7,12-dimethylbenz[a]anthracene (R09417, EC 3.3.2.9). Catalysed by microsomal epoxide hydrolase: EPHX1.
* 4-(N-Nitrosomethylamino)-1-(3-pyridyl)-1-butanone => 4-(Methylnitrosamino)-1-(3-pyridyl)-1-butanol. 4-(N-Nitrosomethylamino)-1-(3-pyridyl)-1-butanone + NADPH + H+ <=> 4-(Methylnitrosamino)-1-(3-pyridyl)-1-butanol + NADP+ (R09420, EC 1.1.1.146, 1.1.1.184). Catalysed by carbonyl reductase 1: 103810634; corticosteroid 11-beta-dehydrogenase isozyme 1: 103799130, HSD11B1L (103810501), 103810855.
* Links 4-(Methylnitrosamino)-1-(3-pyridyl)-1-butanol and 4-(Methylnitrosamino)-1-(3-pyridyl)-1-butanol glucuronide. 4-(Methylnitrosamino)-1-(3-pyridyl)-1-butanol + UDP-glucuronate <=> 4-(Methylnitrosamino)-1-(3-pyridyl)-1-butanol glucuronide + UDP (R09426, EC 2.4.1.17). Catalysed by glucuronosyltransferase: 103808799, UGT2A2, 103809656.
* Links 4-(Methylnitrosamino)-1-(3-pyridyl)-1-butanol and NNAL-N-glucuronide. 4-(Methylnitrosamino)-1-(3-pyridyl)-1-butanol + UDP-glucuronate <=> NNAL-N-glucuronide + UDP (R09427, EC 2.4.1.17). Catalysed by glucuronosyltransferase: 103808799, UGT2A2, 103809656.
* 7,12-Dimethylbenz[a]anthracene 5,6-oxide => trans-5,6-Dihydro-5,6-dihydroxy-7,12-dimethylbenz[a]anthracene. 7,12-Dimethylbenz[a]anthracene 5,6-oxide + H2O <=> trans-5,6-Dihydro-5,6-dihydroxy-7,12-dimethylbenz[a]anthracene (R09443, EC 3.3.2.9). Catalysed by microsomal epoxide hydrolase: EPHX1.
